MapMan bin: Vesicle trafficking > exocytic trafficking > exocytosis regulation > regulatory protein (NERD1)
Species: Solanum lycopersicum
Database: MapMan bin assignment (MapMan store resource 539)
Identifier: 22.4.2.3
Parent bin: Vesicle trafficking > exocytic trafficking > exocytosis regulation

Genes assigned to this bin (1):
- LOC101246491 (uncharacterized LOC101246491)
